Minicystis-rosea (paromita98/RECONSTRUCTION-OF-GENOME-SCALE-METABOLIC-MODEL): adipate degradation
Organism: Minicystis rosea
44 reactions and 6 genes.

1. Succinate:CoA ligase (ADP-forming) (rxn00285_c0), EC 6.2.1.5
   ATP + CoA + Succinate <=> ADP + Phosphate + Succinyl-CoA  (cytosol)
   Genes: NZ_CP016211_1_10064268_10063198
   KEGG R00405; MetaNetX MNXR104635

2. Succinyl-CoA:acetyl-CoA C-acyltransferase (rxn00598_c0), EC 2.3.1.16
   CoA + 3-Oxoadipyl-CoA => Acetyl-CoA + Succinyl-CoA  (cytosol)
   Genes: NZ_CP016211_1_11582027_11580759 or NZ_CP016211_1_11746263_11747450
   KEGG R00829; MetaNetX MNXR94967

3. (S)-3-Hydroxybutanoyl-CoA:NAD+ oxidoreductase (rxn01451_c0), EC 1.1.1.35
   NAD + (S)-3-Hydroxybutyryl-CoA <=> H+ + NADH + Acetoacetyl-CoA  (cytosol)
   Genes: NZ_CP016211_1_11580693_11578555 or NZ_CP016211_1_3588381_3586222
   KEGG R01975; MetaNetX MNXR100541

4. Itaconate:CoA ligase (ADP-forming) (rxn01731_c0), EC 6.2.1.5
   H+ + ATP + CoA + Itaconate <=> ADP + Phosphate + Itaconyl-CoA  (cytosol)
   Genes: NZ_CP016211_1_10064268_10063198
   KEGG R02404; MetaNetX MNXR100884

5. 3-Hydroxypropionyl-CoA hydro-lyase (rxn02181_c0), EC 4.2.1.17
   3-Hydroxypropanoyl-CoA <=> H2O + Acrylyl-CoA  (cytosol)
   Genes: NZ_CP016211_1_11580693_11578555 or NZ_CP016211_1_3588339_3586228
   KEGG R03045; MetaNetX MNXR100691

6. 3-Hydroxyisopentyl-CoA hydro-lyase (rxn02888_c0), EC 4.2.1.17
   3-Hydroxyisovaleryl-CoA <=> H+ + H2O + Dimethylacryloyl-CoA  (cytosol)
   Genes: NZ_CP016211_1_11580693_11578555 or NZ_CP016211_1_3588339_3586228
   KEGG R04137; MetaNetX MNXR97882

7. (S)-3-Hydroxydodecanoyl-CoA hydro-lyase (rxn02911_c0), EC 4.2.1.74
   (S)-3-Hydroxydodecanoyl-CoA <=> H2O + (2E)-Dodecenoyl-CoA  (cytosol)
   Genes: NZ_CP016211_1_11580693_11578555 or NZ_CP016211_1_3588339_3586228
   KEGG R04170; MetaNetX MNXR97890

8. (2S,3S)-3-Hydroxy-2-methylbutanoyl-CoA hydro-liase (rxn02934_c0), EC 4.2.1.17
   2-methyl-3-hydroxy-butyryl-CoA <=> H2O + Tiglyl-CoA  (cytosol)
   Genes: NZ_CP016211_1_11580693_11578555 or NZ_CP016211_1_3588339_3586228
   KEGG R04204; MetaNetX MNXR97894

9. Enoyl-CoA-hydratase-1 (rxn13450_c0), EC 4.2.1.17
   H+ + H2O + Tiglyl-CoA <=> 3-Hydroxy-2-methyl-butyryl-CoA  (cytosol)
   Genes: NZ_CP016211_1_11580693_11578555 or NZ_CP016211_1_3588339_3586228

10. (S)-3-Hydroxyisobutyryl-CoA hydro-lyase (rxn02949_c0), EC 4.2.1.17
   H2O + Methacrylyl-CoA <=> (S)-3-Hydroxyisobutyryl-CoA  (cytosol)
   Genes: NZ_CP016211_1_11580693_11578555 or NZ_CP016211_1_3588339_3586228
   MetaNetX MNXR97885

11. (S)-3-Hydroxyhexadecanoyl-CoA:NAD+ oxidoreductase (rxn03239_c0), EC 1.1.1.35
   NAD + (S)-3-Hydroxyhexadecanoyl-CoA <=> H+ + NADH + 3-Oxopalmitoyl-CoA  (cytosol)
   Genes: NZ_CP016211_1_11580693_11578555 or NZ_CP016211_1_3588381_3586222
   KEGG R04737; MetaNetX MNXR100548

12. (S)-3-Hydroxyhexadecanoyl-CoA hydro-lyase (rxn03240_c0), EC 4.2.1.74
   (S)-3-Hydroxyhexadecanoyl-CoA <=> H2O + (2E)-Hexadecenoyl-CoA  (cytosol)
   Genes: NZ_CP016211_1_11580693_11578555 or NZ_CP016211_1_3588339_3586228
   KEGG R04738; MetaNetX MNXR97892

13. (S)-3-Hydroxydodecanoyl-CoA:NAD+ oxidoreductase (rxn03242_c0), EC 1.1.1.35
   NAD + (S)-3-Hydroxydodecanoyl-CoA <=> H+ + NADH + 3-Oxododecanoyl-CoA  (cytosol)
   Genes: NZ_CP016211_1_11580693_11578555 or NZ_CP016211_1_3588381_3586222
   KEGG R04741; MetaNetX MNXR100546

14. (S)-Hydroxydecanoyl-CoA:NAD+ oxidoreductase (rxn03244_c0), EC 1.1.1.35
   NAD + (S)-Hydroxydecanoyl-CoA <=> H+ + NADH + 3-Oxodecanoyl-CoA  (cytosol)
   Genes: NZ_CP016211_1_11580693_11578555 or NZ_CP016211_1_3588381_3586222
   KEGG R04743; MetaNetX MNXR100545

15. (S)-Hydroxydecanoyl-CoA hydro-lyase (rxn03245_c0), EC 4.2.1.74
   (S)-Hydroxydecanoyl-CoA <=> H2O + (2E)-Decenoyl-CoA  (cytosol)
   Genes: NZ_CP016211_1_11580693_11578555 or NZ_CP016211_1_3588339_3586228
   KEGG R04744; MetaNetX MNXR97889

16. (S)-Hydroxyoctanoyl-CoA:NAD+ oxidoreductase (rxn03246_c0), EC 1.1.1.35
   NAD + (S)-Hydroxyoctanoyl-CoA <=> H+ + NADH + 3-Oxooctanoyl-CoA  (cytosol)
   Genes: NZ_CP016211_1_11580693_11578555 or NZ_CP016211_1_3588381_3586222
   KEGG R04745; MetaNetX MNXR100544

17. (S)-Hydroxyoctanoyl-CoA hydro-lyase (rxn03247_c0), EC 4.2.1.74
   (S)-Hydroxyoctanoyl-CoA <=> H2O + (2E)-Octenoyl-CoA  (cytosol)
   Genes: NZ_CP016211_1_11580693_11578555 or NZ_CP016211_1_3588339_3586228
   KEGG R04746; MetaNetX MNXR97888

18. (S)-Hydroxyhexanoyl-CoA:NAD+ oxidoreductase (rxn03249_c0), EC 1.1.1.35
   NAD + (S)-Hydroxyhexanoyl-CoA <=> H+ + NADH + 3-Oxohexanoyl-CoA  (cytosol)
   Genes: NZ_CP016211_1_11580693_11578555 or NZ_CP016211_1_3588381_3586222
   KEGG R04748; MetaNetX MNXR100543

19. (S)-Hydroxyhexanoyl-CoA hydro-lyase (rxn03250_c0), EC 4.2.1.74
   (S)-Hydroxyhexanoyl-CoA <=> H2O + (2E)-Hexenoyl-CoA  (cytosol)
   Genes: NZ_CP016211_1_11580693_11578555 or NZ_CP016211_1_3588339_3586228
   KEGG R04749; MetaNetX MNXR97886

20. 3alpha,7alpha,24-trihydroxy-5beta-cholestanoyl-CoA:NAD+ oxidoreductase (rxn03287_c0), EC 1.1.1.35
   NAD + 3alpha,7alpha,24-Trihydroxy-5beta-cholestanoyl-CoA <=> H+ + NADH + 3alpha,7alpha-Dihydroxy-5beta-24-oxocholestanoyl-CoA  (cytosol)
   Genes: NZ_CP016211_1_11580693_11578555 or NZ_CP016211_1_3588381_3586222
   KEGG R04810; MetaNetX MNXR109134

21. 3alpha,7alpha,12alpha,24-tetrahydroxy-5beta-cholestanoyl-CoA:NAD+ oxidoreductase (rxn03289_c0), EC 1.1.1.35
   NAD + 3alpha,7alpha,12alpha,24-Tetrahydroxy-5beta-cholestanoyl-CoA <=> H+ + NADH + 3alpha,7alpha,12alpha-Trihydroxy-5beta-24-oxocholestanoyl-CoA  (cytosol)
   Genes: NZ_CP016211_1_11580693_11578555 or NZ_CP016211_1_3588381_3586222
   KEGG R04812; MetaNetX MNXR109136

22. 3alpha,7alpha,12alpha,24-tetrahydroxy-5beta-cholestanoyl-CoA:NAD+ oxidoreductase (rxn15495_c0), EC 1.1.1.35
   NAD + (24R,25R)-3alpha,7alpha,12alpha,24-Tetrahydroxy-5beta-cholestan-26- oyl-CoA <=> H+ + NADH + 3alpha,7alpha,12alpha-Trihydroxy-5beta-24-oxocholestanoyl-CoA  (cytosol)
   Genes: NZ_CP016211_1_11580693_11578555 or NZ_CP016211_1_3588381_3586222

23. (3S)-3-Hydroxyacyl-CoA:NAD+ oxidoreductase (rxn03860_c0), EC 1.1.1.35
   NAD + (Hydroxymethylphenyl)succinyl-CoA <=> H+ + NADH + Benzoylsuccinyl-CoA  (cytosol)
   Genes: NZ_CP016211_1_11580693_11578555 or NZ_CP016211_1_3588381_3586222
   KEGG R05575; MetaNetX MNXR109693

24. cis-2-Methyl-5-isopropylhexa-2,5-dienoyl-CoA hydro-lyase (rxn04274_c0), EC 4.2.1.17
   H2O + cis-2-Methyl-5-isopropylhexa-2,5-dienoyl-CoA <=> 3-Hydroxy-2,6-dimethyl-5-methylene-heptanoyl-CoA  (cytosol)
   Genes: NZ_CP016211_1_11580693_11578555 or NZ_CP016211_1_3588339_3586228
   KEGG R06411; MetaNetX MNXR110228

25. trans-2-Methyl-5-isopropylhexa-2,5-dienoyl-CoA hydro-lyase (rxn04275_c0), EC 4.2.1.17
   H2O + trans-2-Methyl-5-isopropylhexa-2,5-dienoyl-CoA <=> 3-Hydroxy-2,6-dimethyl-5-methylene-heptanoyl-CoA  (cytosol)
   Genes: NZ_CP016211_1_11580693_11578555 or NZ_CP016211_1_3588339_3586228
   KEGG R06412; MetaNetX MNXR110229

26. (S)-3-hydroxyacyl-CoA:NAD+ oxidoreductase (rxn04750_c0), EC 1.1.1.35
   H+ + NADH + 3-Oxoadipyl-CoA => NAD + (3S)-3-Hydroxyadipyl-CoA  (cytosol)
   Genes: NZ_CP016211_1_11580693_11578555 or NZ_CP016211_1_3588381_3586222
   KEGG R06941; MetaNetX MNXR100555

27. (3S)-3-hydroxyacyl-CoA hydro-lyase (rxn04751_c0), EC 4.2.1.17
   H2O + 5-Carboxy-2-pentenoyl-CoA <=> H+ + (3S)-3-Hydroxyadipyl-CoA  (cytosol)
   Genes: NZ_CP016211_1_11580693_11578555 or NZ_CP016211_1_3588339_3586228
   MetaNetX MNXR110666

28. (3S)-3-Hydroxyacyl-CoA:NAD+ oxidoreductase (rxn06037_c0), EC 1.1.1.35
   NAD + (S)-3-Hydroxyacyl-CoA <=> H+ + NADH + 3-Oxoacyl-CoA  (cytosol)
   Genes: NZ_CP016211_1_11580693_11578555 or NZ_CP016211_1_3588381_3586222
   KEGG R01778; MetaNetX MNXR100551

29. (3S)-3-Hydroxyacyl-CoA hydro-lyase (rxn06216_c0), EC 4.2.1.74
   (S)-3-Hydroxyacyl-CoA <=> H2O + trans-2-Enoyl-CoA  (cytosol)
   Genes: NZ_CP016211_1_11580693_11578555 or NZ_CP016211_1_3588339_3586228
   KEGG R02685; MetaNetX MNXR107667

30. (3R)-3-Hydroxyacyl-CoA hydro-lyase (rxn06347_c0), EC 4.2.1.17
   (R)-3-Hydroxyacyl-CoA <=> H2O + cis-2,3-Dehydroacyl-CoA  (cytosol)
   Genes: NZ_CP016211_1_11580693_11578555 or NZ_CP016211_1_3588339_3586228
   KEGG R03224; MetaNetX MNXR108030

31. (S)-3-Hydroxytetradecanoyl-CoA:NAD+ oxidoreductase (rxn06777_c0), EC 1.1.1.35
   H+ + NADH + 3-Oxotetradecanoyl-CoA => NAD + (S)-3-Hydroxytetradecanoyl-CoA  (cytosol)
   Genes: NZ_CP016211_1_11580693_11578555 or NZ_CP016211_1_3588381_3586222
   KEGG R04739; MetaNetX MNXR100547

32. (S)-3-Hydroxytetradecanoyl-CoA hydro-lyase (rxn03241_c0), EC 4.2.1.74
   (S)-3-Hydroxytetradecanoyl-CoA <=> H2O + (2E)-Tetradecenoyl-CoA  (cytosol)
   Genes: NZ_CP016211_1_11580693_11578555 or NZ_CP016211_1_3588339_3586228
   KEGG R04740; MetaNetX MNXR97891

33. rxn07679 (rxn07679_c0), EC 4.2.1.74
   3-Hydroxy-OPC8-CoA <=> H2O + trans-2-Enoyl-OPC8-CoA  (cytosol)
   Genes: NZ_CP016211_1_11580693_11578555 or NZ_CP016211_1_3588339_3586228
   KEGG R07889; MetaNetX MNXR111472

34. rxn07680 (rxn07680_c0), EC 1.1.1.35
   NAD + 3-Hydroxy-OPC8-CoA <=> H+ + NADH + 3-Oxo-OPC8-CoA  (cytosol)
   Genes: NZ_CP016211_1_11580693_11578555 or NZ_CP016211_1_3588381_3586222
   KEGG R07890; MetaNetX MNXR111473

35. rxn07683 (rxn07683_c0), EC 4.2.1.74
   3-Hydroxy-OPC6-CoA <=> H2O + trans-2-Enoyl-OPC6-CoA  (cytosol)
   Genes: NZ_CP016211_1_11580693_11578555 or NZ_CP016211_1_3588339_3586228
   KEGG R07893; MetaNetX MNXR111476

36. rxn07684 (rxn07684_c0), EC 1.1.1.35
   NAD + 3-Hydroxy-OPC6-CoA <=> H+ + NADH + 3-Oxo-OPC6-CoA  (cytosol)
   Genes: NZ_CP016211_1_11580693_11578555 or NZ_CP016211_1_3588381_3586222
   KEGG R07894; MetaNetX MNXR111477

37. rxn07687 (rxn07687_c0), EC 4.2.1.74
   3-Hydroxy-OPC4-CoA <=> H2O + trans-2-Enoyl-OPC4-CoA  (cytosol)
   Genes: NZ_CP016211_1_11580693_11578555 or NZ_CP016211_1_3588339_3586228
   KEGG R07897; MetaNetX MNXR111480

38. rxn07688 (rxn07688_c0), EC 1.1.1.35
   NAD + 3-Hydroxy-OPC4-CoA <=> H+ + NADH + 3-Oxo-OPC4-CoA  (cytosol)
   Genes: NZ_CP016211_1_11580693_11578555 or NZ_CP016211_1_3588381_3586222
   KEGG R07898; MetaNetX MNXR111481

39. 3-hydroxy-5-methylhex-4-enoyl-CoA hydro-lyase (rxn07882_c0), EC 4.2.1.17
   H2O + (2E)-5-Methylhexa-2,4-dienoyl-CoA <=> 3-Hydroxy-5-methylhex-4-enoyl-CoA  (cytosol)
   Genes: NZ_CP016211_1_11580693_11578555 or NZ_CP016211_1_3588339_3586228
   KEGG R08093; MetaNetX MNXR111672

40. 3-hydroxy-5-methylhex-4-enoyl-CoA:NAD+ oxidoreductase (rxn07883_c0), EC 1.1.1.35
   NAD + 3-Hydroxy-5-methylhex-4-enoyl-CoA <=> H+ + NADH + 5-Methyl-3-oxo-4-hexenoyl-CoA  (cytosol)
   Genes: NZ_CP016211_1_11580693_11578555 or NZ_CP016211_1_3588381_3586222
   KEGG R08094; MetaNetX MNXR111673

41. 3-hydroxyacyl-CoA dehydratase (3-hydroxyoctadecanoyl-CoA) (rxn08413_c0), EC 4.2.1.17
   (S)-3-Hydroxyoctadecanoyl-CoA <=> H2O + (2E)-Octadecenoyl-CoA  (cytosol)
   Genes: NZ_CP016211_1_11580693_11578555 or NZ_CP016211_1_3588339_3586228

42. 3-hydroxyacyl-CoA dehydrogenase (3-oxooctadecanoyl-CoA) (rxn08700_c0), EC 1.1.1.35
   NAD + (S)-3-Hydroxyoctadecanoyl-CoA => H+ + NADH + 3-Oxostearoyl-CoA  (cytosol)
   Genes: NZ_CP016211_1_11580693_11578555 or NZ_CP016211_1_3588381_3586222

43. Enoyl-CoA hydratase (rxn11152_c0), EC 4.2.1.17
   H+ + H2O + Methacrylyl-CoA <=> 3-Hydroxyisobutyryl-CoA  (cytosol)
   Genes: NZ_CP016211_1_11580693_11578555 or NZ_CP016211_1_3588339_3586228

44. 3-Hydroxy-2-methylpropanoate:NAD+ oxidoreductase (rxn15510_c0), EC 1.1.1.35
   NAD + (2R)-3-hydroxy-2-methylpropanoate <=> H+ + NADH + (2S)-2-methyl-3-oxopropanoate  (cytosol)
   Genes: NZ_CP016211_1_11580693_11578555 or NZ_CP016211_1_3588381_3586222